Folate Metabolism in Pseudomonas marincola JCM 14761
Subsystem of EMBL GEMs Pseudomonas marincola JCM 14761, a genome-scale metabolic model of Pseudomonas marincola JCM 14761. It holds 10 reactions and 16 genes.
The model file names no subsystems; reactions are grouped by the subsystem or pathway that their identifiers have in BiGG, VMH, KEGG or MetaCyc, so a group may be only a fragment of its pathway.

- Glycolaldehyde + H2O + NAD+ → Glycolate + 2 H+ + NADH in the cytosol. Glycolaldehyde dehydrogenase (EC 1.2.1.21), encoded by WP_090510815.1 or WP_090511620.1.
- ATP + 2 Amino 4 hydroxy 6 hydroxymethyl 7 8 dihydropteridine → AMP + H+ + 2 Amino 4 hydroxy 6 hydroxymethyl 7 8 dihydropteridine diphosphate in the cytosol. 2-amino-4-hydroxy-6-hydroxymethyldihydropteridine diphosphokinase, encoded by WP_069897956.1 or WP_090515427.1.
- 4-Aminobenzoate + 2 Amino 4 hydroxy 6 hydroxymethyl 7 8 dihydropteridine diphosphate → Dihydropteroate + Diphosphate in the cytosol. Dihydropteroate synthase (EC 2.5.1.15), encoded by WP_090509822.1.
- 5-Formyltetrahydrofolate + H+ → H2O + 5,10-Methenyltetrahydrofolate in the cytosol. Aminomethyltransferase (EC 2.1.2.10), encoded by WP_069898447.1.
- H2O + 5,10-Methenyltetrahydrofolate ⇌ 10-Formyltetrahydrofolate + H+ in the cytosol. Methenyltetrahydrofolate cyclohydrolase (EC 3.5.4.9), encoded by WP_069898591.1 or WP_090511538.1.
- 10-Formyltetrahydrofolate + H2O → Formate + H+ + 5,6,7,8-Tetrahydrofolate in the cytosol. Formyltetrahydrofolate deformylase (EC 3.5.1.10), encoded by WP_090509385.1 or WP_090515103.1.
- Glycine + NAD+ + 5,6,7,8-Tetrahydrofolate → CO2 + 5,10-Methylenetetrahydrofolate + NADH + Ammonium in the cytosol. Glycine Cleavage System (EC 2.1.2.10), encoded by WP_090512131.1 and WP_090514183.1 and WP_090514186.1 and WP_090514195.1.
- 5,10-Methylenetetrahydrofolate + NADP+ ⇌ 5,10-Methenyltetrahydrofolate + NADPH in the cytosol. Methylenetetrahydrofolate dehydrogenase (NADP) (EC 1.5.1.5), encoded by WP_069898591.1 or WP_090511538.1.
- H2O + 5,10-Methenyltetrahydrofolate → 5-Formyltetrahydrofolate + H+ in the cytosol. Tetrahydrofolate aminomethyltransferase (EC 2.1.2.10), encoded by WP_069901067.1.
- 2 H+ + 5,10-Methylenetetrahydrofolate + NADPH → 5-Methyltetrahydrofolate + NADP+ in the cytosol. 5 10 methylenetetrahydrofolatereductase  NADPH (EC 1.5.1.20), encoded by WP_069902471.1.

Genes: WP_090509822.1, WP_069898447.1, WP_090509385.1, WP_090515103.1, WP_090510815.1, WP_090511620.1, WP_090512131.1, WP_090514183.1, WP_090514186.1, WP_090514195.1, WP_069897956.1, WP_090515427.1, WP_069898591.1, WP_090511538.1, WP_069902471.1, WP_069901067.1